Heparan sulfate biosynthesis in Bombus impatiens

Class: Glycan metabolism. Proteins placed by automatic annotation (unreviewed entries).

Member: protein xylosyltransferase (EC 2.4.2.26). Genes: LOC100749329 (A0A6P3DVI6)
  L-seryl-[protein] + UDP-alpha-D-xylose = 3-O-(beta-D-xylosyl)-L-seryl-[protein] + UDP + H(+) [RHEA:50192]
Other members. Genes: LOC100747040 (A0A6P6FKQ9)
